Organism: Calamus simplicifolius
Source: MapMan bin assignment (PLAZA 5.0)

Component SR-alpha (9):
CALSI_Maker00035230, CALSI_Maker00027166, CALSI_Maker00044432, CALSI_Maker00027168, CALSI_Maker00025865, CALSI_Maker00048426, CALSI_Maker00022867, CALSI_Maker00018634, CALSI_Maker00026968

Component SR-beta (3):
CALSI_Maker00048722, CALSI_Maker00025145, CALSI_Maker00033848

MapMan bin: Protein translocation > endoplasmic reticulum > co-translational insertion system > SRP (signal recognition particle) receptor complex
Identifier: 23.3.1.2
Parent bin: Protein translocation > endoplasmic reticulum > co-translational insertion system
Child terms with annotated genes: Protein translocation > endoplasmic reticulum > co-translational insertion system > SRP (signal recognition particle) receptor complex > component SR-alpha (9); Protein translocation > endoplasmic reticulum > co-translational insertion system > SRP (signal recognition particle) receptor complex > component SR-beta (3)
